Organism: Fusarium denticulatum. Proteins placed by automatic annotation (unreviewed entries).

Sub-pathway: (R,R)-butane-2,3-diol from pyruvate
Step 2 of 3: acetolactate decarboxylase (EC 4.1.1.5). Genes: FDENT_7162 (A0A8H5U989)
  (2S)-2-acetolactate + H(+) = (R)-acetoin + CO2 [RHEA:21580]

Pathway: (R,R)-butane-2,3-diol biosynthesis (polyol metabolism) in Fusarium denticulatum.
